Organism: Thermomonas haemolytica. Proteins placed by automatic annotation (unreviewed entries).

Sub-pathway: GDP-alpha-D-mannose from alpha-D-mannose 1-phosphate (GTP route)
Step 1 of 1: mannose-1-phosphate guanylyltransferase (EC 2.7.7.13). Genes: EDC34_101528 (A0A4R3N9V2)
  alpha-D-mannose 1-phosphate + GTP + H(+) = GDP-alpha-D-mannose + diphosphate [RHEA:15229]

Pathway: GDP-alpha-D-mannose biosynthesis (nucleotide-sugar biosynthesis) in Thermomonas haemolytica.
